rosmarinic acid biosynthesis I

Organism: Brachypodium distachyon
Source: BrachypodiumCyc table of 20230103 (computationally predicted pathway/genome database)

Identifier: PWY-5048
Pathway class: Rosmarinate Biosynthesis
Part of: superpathway of rosmarinic acid biosynthesis
Linked pathways: L-tyrosine -> rosmarinic acid biosynthesis II -> L-tyrosine biosynthesis II
Expected taxonomic range: Tracheophyta
Expected taxonomic range: Tracheophyta
References: PMID 12482446, 12721853, 16133208, 11943155, 5484678, 15284489

Summary (from the reference record of this pathway):
General background: Rosmarinic acid (RA) is an ester of caffeic acid and 3,4-dihydrophenyllactic acid and is widely spread in species of the Lamiaceae and Boraginaceae [PMID 12482446] but also occurs in lower plants such as ferns and hornworts [PMID 12721853]. Beside rosmarinic acid its 3'-O-β-glucoside (rosmarinic acid 3'-O-β-glucoside) has been identified in the hornwort Anthoceros agrestis [PMID 16133208] accumulating up to 1% of the cell dry weight. Other rosmarinic acid derivatives of biological importance are lithospermic acid, a conjugate of rosmarinic acid and caffeic acid, and lithospermic acid B a dimer of rosmarinic acid [PMID 12482446]. The biosynthesis of rosmarinic acid has been extensively studied for two reasons. Rosmarinic acid has been shown to be a useful compound with regard to medicine virtue and as food additive. In addition, RA is considered as a preformed, constitutively accumulated compound involved in the defense against microbes. The other reason was the challenge to unravel the interesting biosynthesis consisting of two parallel biosynthetic pathways that have to be regulated in a coordinated manner [PMID 11943155]. About the pathway: The first report about the biosynthetic route of rosmarinic acid was published in 1970 [PMID 5484678] demonstrating the involvement of two aromatic amino acids, L-tyrosine and L-phenylalanine in the biogenesis of rosmarinate. Since then the entire pathway has been elucidated, mostly in Coleus blumei (syn. Solenostemon scutellarioides - Lamiaceae family) including most of the involved enzymatic steps. Coumaroyl-CoA is one of the essential components being used for the assembly of rosmarinic acid. It is derived from L-phenylalanine in three well characterized enzymatic steps in plants catalyzed by L-phenylalanine-ammonia-lyase (PAL), cinnamic acid 4-hydroxylase (C4H) and 4-coumaric acid-CoA ligase (4CL) (compare phenylpropanoid biosynthesis, initial reactions). Some of those enzymes have been purified from lower plants like hornworts as well [PMID 12721853] indicating that the general biosynthetic route of rosmarinic acid seems to be identical in higher and lower plants. The other metabolic branch contributing to the biosynthesis of RA originates from L-tyrosine resulting in the formation of 4-hydroxyphenyllactate (4HPL). The two moieties of the parallel pathways are connected by rosmarinic acid synthase (RAS) catalyzing a transesterification reaction. The RAS accepted caffeoyl-CoA and 3,4-dihydroxyphenyllactic acid (DHPL) resulting in the formation of rosmarinic acid. It should be noted that only the R(+)-stereoisomer of 3,4-dihydroxyphenyllactic acid is accepted by the RAS. On the other side 4-coumaroyl-CoA and either DHPL or its monohydroxylated isomer, 4-hydroxyphenyllactic acid (pHPL) was converted to their corresponding coumaroyl-hydroxyphenyllactates. The enzymatic capability of RAS and the precedent enzyme hydroxypuruvate reductase [PMID 15284489] to accept different substrates (mono- or dihydroxylated forms of phenyllactates/phenylacetates) prompted the proposition for a potential second biosynthetic route for RA (rosmarinic acid biosynthesis II). The last steps in this pathway are catalyzed by two cytochrome P450 dependent monooxygenases introducing hydroxyl groups to the 3- and 3'-position of 4-coumaroyl-4'-hydroxyphenyllactate [PMID 11943155]. Whereas the 3-hydroxylation of this hydroxycinnamic acid ester has been established the 3'-hydroxylation has yet to be fully characterized.

Steps:
1. L-phenylalanine => trans-cinnamate + ammonium (EC 4.3.1.25, 4.3.1.24; PHENYLALANINE-AMMONIA-LYASE-RXN)
   enzyme: phenylalanine ammonia-lyase, encoded by Bradi3g47110, Bradi3g47120, Bradi3g48840, Bradi3g49250, Bradi3g49260, Bradi3g49270, Bradi3g49280, Bradi5g15830
2. H+ + trans-cinnamate + dioxygen + NADPH => H2O + NADP+ + 4-coumarate (EC 1.14.13.11; TRANS-CINNAMATE-4-MONOOXYGENASE-RXN)
   enzyme: cinnamate 4-hydroxylase, encoded by Bradi2g31510, Bradi2g53470, Bradi3g43160
3. 4-coumarate + coenzyme A + ATP => (E)-4-coumaroyl-CoA + AMP + diphosphate (EC 6.2.1.12; 4-COUMARATE--COA-LIGASE-RXN)
   enzyme: 4-coumarate--CoA ligase, encoded by Bradi1g31320, Bradi1g76430, Bradi2g45150, Bradi3g05750, Bradi3g18960, Bradi3g37300, Bradi3g52350, Bradi4g05415, Bradi4g19947, Bradi4g37570
4. (R+)-3-(4-hydroxyphenyl)lactate + (E)-4-coumaroyl-CoA => 4-coumaroyl-4'-hydroxyphenyllactate + coenzyme A (EC 2.3.1.-; RXN-7626)
   no enzyme is linked to this step in the database
5. 4-coumaroyl-4'-hydroxyphenyllactate + a reduced [NADPH-hemoprotein reductase] + dioxygen => 4-coumaroyl-3',4'-dihydroxyphenyllactate + an oxidized [NADPH-hemoprotein reductase] + H2O (EC 1.14.14.-; RXN-7630)
   no enzyme is linked to this step in the database
6. 4-coumaroyl-3',4'-dihydroxyphenyllactate + a reduced [NADPH-hemoprotein reductase] + dioxygen => rosmarinate + an oxidized [NADPH-hemoprotein reductase] + H2O (EC 1.14.14.-; RXN-7631)
   no enzyme is linked to this step in the database
7. 4-coumaroyl-4'-hydroxyphenyllactate + a reduced [NADPH-hemoprotein reductase] + dioxygen => caffeoyl-4'-hydroxyphenyllactate + an oxidized [NADPH-hemoprotein reductase] + H2O (EC 1.14.14.-; RXN-7628)
   no enzyme is linked to this step in the database
   follows step 4
8. caffeoyl-4'-hydroxyphenyllactate + a reduced [NADPH-hemoprotein reductase] + dioxygen => rosmarinate + an oxidized [NADPH-hemoprotein reductase] + H2O (EC 1.14.14.-; RXN-7629)
   no enzyme is linked to this step in the database
9. L-tyrosine + 2-oxoglutarate <=> 3-(4-hydroxyphenyl)pyruvate + L-glutamate (EC 2.6.1.1, 2.6.1.57, 2.6.1.5, 2.6.1.27; TYROSINE-AMINOTRANSFERASE-RXN)
   enzyme: tyrosine aminotransferase, encoded by Bradi2g04860, Bradi4g16430, Bradi4g16440
10. 3-(4-hydroxyphenyl)pyruvate + NAD(P)H + H+ => (R+)-3-(4-hydroxyphenyl)lactate + NAD(P)+ (EC 1.1.1.237; 1.1.1.222-RXN)
   enzyme: (R+)-3-(4-hydroxyphenyl)lactate:NADP+ oxidoreductase, encoded by Bradi2g07650

Genes (25): Bradi3g47110, Bradi3g47120, Bradi3g48840, Bradi3g49250, Bradi3g49260, Bradi3g49270, Bradi3g49280, Bradi5g15830, Bradi2g31510, Bradi2g53470, Bradi3g43160, Bradi1g31320, Bradi1g76430, Bradi2g45150, Bradi3g05750, Bradi3g18960, Bradi3g37300, Bradi3g52350, Bradi4g05415, Bradi4g19947, Bradi4g37570, Bradi2g04860, Bradi4g16430, Bradi4g16440, Bradi2g07650
